Organism: Micromonospora orduensis. Proteins placed by automatic annotation (unreviewed entries).

Sub-pathway: IMP from hypoxanthine
Step 1 of 1: hypoxanthine phosphoribosyltransferase (EC 2.4.2.8). Genes: hpt (FHG89_05450, A0A5C4QY19)
  IMP + diphosphate = hypoxanthine + 5-phospho-alpha-D-ribose 1-diphosphate [RHEA:17973]
  GMP + diphosphate = guanine + 5-phospho-alpha-D-ribose 1-diphosphate [RHEA:25424]

Pathway: IMP biosynthesis via salvage pathway (purine metabolism) in Micromonospora orduensis.
